Pyrimidine synthesis in Streptococcus mitis ATCC 6249
Subsystem of AGORA2 Streptococcus mitis ATCC 6249, a genome-scale metabolic model of Streptococcus mitis ATCC 6249, version 2.01. It holds 22 reactions and 17 genes.

1. Carbamoyl-Phosphate Synthase (Glutamine-Hydrolysing) (CBPS), EC 6.3.5.5
   2 ATP + L-glutamine + H2O + Bicarbonate -> 2 ADP + Carbamoyl phosphate + L-glutamate + 2 H+ + phosphate  (cytosol)
   Genes: 864567.3.957_4.peg or 864567.3.958_1.peg
   Rhea 18636; KEGG R00575; MetaNetX MNXR96485

2. aspartate carbamoyltransferase (ASPCT), EC 2.1.3.2
   L-aspartate + Carbamoyl phosphate -> N-Carbamoyl-L-aspartate + H+ + phosphate  (cytosol)
   Genes: 864567.3.956_5.peg
   Rhea 20016; KEGG R01397; MetaNetX MNXR96080

3. Dihydroorotase (DHORTS), EC 3.5.2.3
   (S)-dihydroorotate + H2O <-> N-Carbamoyl-L-aspartate + H+  (cytosol)
   Genes: 864567.3.1227_6.peg
   Rhea 24299; KEGG R01993; MetaNetX MNXR97428

4. CTP Synthase (Glutamine) (CTPS2), EC 6.3.4.2
   ATP + L-glutamine + H2O + UTP -> ADP + CTP + L-glutamate + 2 H+ + phosphate  (cytosol)
   Genes: 864567.3.1732_19.peg
   Rhea 26429; KEGG R00573; MetaNetX MNXR96945

5. Fumarate dependent DHORD (DHORDfum), EC 1.3.98.1
   (S)-dihydroorotate + Fumarate -> Orotate + Succinate  (cytosol)
   Genes: 864567.3.1405_9.peg

6. Orotidine-5-phosphate pyrophosphate phosphoribosyltransferase (OROTPT), EC 2.4.2.10
   Orotate + 5-Phospho-alpha-D-ribose 1-diphosphate -> Orotidine 5-phosphate + Diphosphate  (cytosol)
   Genes: 864567.3.846_13.peg
   MetaNetX MNXR69599

7. Orotidine-5-Phosphate Decarboxylase (OMPDC), EC 4.1.1.23
   H+ + Orotidine 5-phosphate -> CO2 + UMP  (cytosol)
   Genes: 864567.3.845_14.peg
   Rhea 11599; KEGG R00965; MetaNetX MNXR102190

8. Uridine Kinase (ATP:Uridine) (URIK1), EC 2.7.1.213, 2.7.1.48
   ATP + Uridine -> ADP + H+ + UMP  (cytosol)
   Genes: HMPREF8571_RS07830 or WP_001181362.1
   KEGG R00964; MetaNetX MNXR105162

9. cytidine kinase (dCTP:Cytidine) (URIK10), EC 2.7.1.48
   Cytidine + dCTP -> CMP + dCDP + H+  (cytosol)
   Genes: HMPREF8571_RS07830
   MetaNetX MNXR73903

10. cytidine kinase (dUTP:Cytidine) (URIK11), EC 2.7.1.48
   Cytidine + dUTP -> CMP + dUDP + H+  (cytosol)
   Genes: HMPREF8571_RS07830
   MetaNetX MNXR73904

11. cytidine kinase (dATP:Cytidine) (URIK12), EC 2.7.1.48
   Cytidine + dATP -> CMP + dADP + H+  (cytosol)
   Genes: HMPREF8571_RS07830
   MetaNetX MNXR59265

12. cytidine kinase (dGTP:Cytidine) (URIK13), EC 2.7.1.48
   Cytidine + dGTP -> CMP + dGDP + H+  (cytosol)
   Genes: HMPREF8571_RS07830
   MetaNetX MNXR73843

13. cytidine kinase (dTTP:Cytidine) (URIK14), EC 2.7.1.48
   Cytidine + dTTP -> CMP + dTDP + H+  (cytosol)
   Genes: HMPREF8571_RS07830
   MetaNetX MNXR73844

14. uridine kinase (GTP:Uridine) (URIK2), EC 2.7.1.48
   GTP + Uridine -> GDP + H+ + UMP  (cytosol)
   Genes: HMPREF8571_RS07830 or WP_001181362.1
   KEGG R00968; MetaNetX MNXR105163

15. uridine kinase (ITP:Uridine) (URIK3), EC 2.7.1.48
   ITP(3-) + Uridine -> H+ + IDP(3-) + UMP  (cytosol)
   Genes: HMPREF8571_RS07830 or WP_001181362.1
   KEGG R00970; MetaNetX MNXR105164

16. uridine kinase (UTP:Uridine) (URIK4), EC 2.7.1.48
   Uridine + UTP -> H+ + UDP + UMP  (cytosol)
   Genes: HMPREF8571_RS07830
   MetaNetX MNXR73712

17. uridine kinase (dCTP:Uridine) (URIK5), EC 2.7.1.48
   dCTP + Uridine -> dCDP + H+ + UMP  (cytosol)
   Genes: HMPREF8571_RS07830
   MetaNetX MNXR73895

18. uridine kinase (dUTP:Uridine) (URIK6), EC 2.7.1.48
   dUTP + Uridine -> dUDP + H+ + UMP  (cytosol)
   Genes: HMPREF8571_RS07830
   MetaNetX MNXR73896

19. uridine kinase (dATP:Uridine) (URIK7), EC 2.7.1.48
   dATP + Uridine -> dADP + H+ + UMP  (cytosol)
   Genes: HMPREF8571_RS07830
   MetaNetX MNXR59266

20. uridine kinase (dGTP:Uridine) (URIK8), EC 2.7.1.48
   dGTP + Uridine -> dGDP + H+ + UMP  (cytosol)
   Genes: HMPREF8571_RS07830
   MetaNetX MNXR73814

21. uridine kinase (dTTP:Uridine) (URIK9), EC 2.7.1.48
   dTTP + Uridine -> dTDP + H+ + UMP  (cytosol)
   Genes: HMPREF8571_RS07830
   MetaNetX MNXR73845

22. yUMP synthetase (YUMPS), EC 4.2.1.70
   alpha-D-Ribose 5-phosphate + uracil <-> H2O + Pseudouridine 5-phosphate  (cytosol)
   Genes: (HMPREF8571_RS07835 and HMPREF8571_RS05180) or unknown genes and HMPREF8571_RS06095 and (HMPREF8571_RS10640 or HMPREF8571_RS05340) and (HMPREF8571_RS10150 or WP_001222215.1) and unknown gene)
   MetaNetX MNXR70083